AGORA2 Acinetobacter johnsonii ANC 3681: Valine, leucine, and isoleucine metabolism
Organism: Acinetobacter johnsonii ANC 3681
38 reactions and 49 genes.

1. 3-hydroxyisobutyryl-CoA hydrolase (3HBCOAHL), EC 3.1.2.4
   (S)-3-Hydroxyisobutyryl-CoA + H2O => 3-hydroxy-2-methylpropanoate + CoA + H+  (cytosol)
   Genes: (F946_RS07365 or F946_RS16395) or (F946_RS16395 or F946_RS07365)

2. 3 hydroxyisobutyrate dehydrogenase (HIBD), EC 1.1.1.31
   3-hydroxy-2-methylpropanoate + NAD+ => 2-methyl-3-oxopropanoate + H+ + NADH  (cytosol)
   Genes: (mmsB [F946_RS07385] or mmsB [WP_004980740.1] or F946_RS15910 or F946_RS04940) or (F946_RS10370 or F946_RS13365 or fadB [F946_RS02810] or F946_RS10605) or (F946_RS04940 or F946_RS15910 or mmsB [F946_RS07385] or mmsB [WP_004980740.1])

3. methylmalonate-semialdehyde dehydrogenase (MMSAD1), EC 1.2.1.27
   2-methyl-3-oxopropanoate + CoA + NAD+ => CO2 + NADH + Propanoyl-CoA  (cytosol)
   Genes: F946_RS07390

4. acyl-CoA dehydrogenase (Isobutiryl-CoA) (ACOADH2), EC 1.3.8.1
   2 isobutyryl-CoA(4-) + O2 => 2 2-Methylprop-2-enoyl-CoA + 2 H2O  (cytosol)
   Genes: F946_RS07375 or F946_RS04295 or F946_RS10365

5. 2-Methylpropanoyl-coa[c]:(acceptor) 2,3-oxidoreductase (IBCOAMPO), EC 1.3.8.1, 1.3.8.7, 1.3.99.12
   FAD + isobutyryl-CoA(4-) <=> 2-Methylprop-2-enoyl-CoA + FADH2  (cytosol)
   Genes: F946_RS04290

6. L-2-aminohexanedioate:L-cysteine:L-valine ligase (AMP-forming, valine-inverting) (AHCVL)
   L-2-aminoadipate(1-) + 3 ATP + L-cysteine + H2O + L-valine <=> 3 AMP + delta(L-2-Aminoadipyl)-L-cysteinyl-D-valine + 3 H+ + 3 Diphosphate  (cytosol)
   Genes: gshB [WP_004978285.1]

7. dihydroxy-acid dehydratase (2,3-dihydroxy-3-methylbutanoate) (DHAD1), EC 4.2.1.9
   (R)-2,3-Dihydroxy-3-methylbutanoate => 3-methyl-2-oxobutanoate + H2O  (cytosol)
   Genes: 1217662.4.427.peg or 1217662.4.429.peg

8. 3-methyl-2-oxobutanoate synthase (3MOBS), EC 2.3.3.13, 4.1.3.12
   3-Carboxy-3-hydroxy-4-methylpentanoate + CoA + H+ <=> 3-methyl-2-oxobutanoate + Acetyl-CoA + H2O  (cytosol)
   Genes: 1217662.4.734.peg

9. Valine Transaminase (VALTA), EC 2.6.1.42, 2.6.1.6
   2-Oxoglutarate + L-valine <=> 3-methyl-2-oxobutanoate + L-glutamate  (cytosol)
   Genes: 1217662.4.2729_18.peg

10. Isoleucine Transaminase (ILETA), EC 2.6.1.42
   2-Oxoglutarate + L-isoleucine <=> 3-methyl-2-oxopentanoate + L-glutamate  (cytosol)
   Genes: 1217662.4.2729_18.peg

11. 2-oxoisovalerate dehydrogenase (acylating; 3-methyl-2-oxopentanoate) (OIVD3), EC 1.2.1.25
   3-methyl-2-oxopentanoate + CoA + NAD+ => 2-methylbutanoyl-CoA(4-) + CO2 + NADH  (cytosol)

12. (S)-2-methylbutanoyl-coa[c]:acceptor 2,3-oxidoreductase (2MECOAOX), EC 1.3.8.1, 1.3.8.7, 1.3.99.12
   2-methylbutanoyl-CoA(4-) + FAD <=> 2-methylcrotonoyl-CoA(4-) + FADH2  (cytosol)
   Genes: F946_RS04290

13. (S)-2-methylbutanoyl-CoA:oxygen 2,3-oxidoreductase (ACOAD20), EC 1.3.8.1
   2 2-methylbutanoyl-CoA(4-) + O2 => 2 2-methylcrotonoyl-CoA(4-) + 2 H2O  (cytosol)
   Genes: (F946_RS07220 or F946_RS00460 or F946_RS05100 or F946_RS11330) or (F946_RS07375 or F946_RS04295 or F946_RS10365)

14. Leucine Transaminase (LEUTA), EC 2.6.1.42, 2.6.1.6, 2.6.1.67
   2-Oxoglutarate + L-leucine <=> 4-methyl-2-oxopentanoate + L-glutamate  (cytosol)
   Genes: 1217662.4.2729_18.peg

15. 2-oxoisovalerate dehydrogenase (acylating; 4-methyl-2-oxopentaoate) (OIVD1r), EC 1.2.1.25
   4-methyl-2-oxopentanoate + CoA + NAD+ <=> CO2 + Isovaleryl-CoA + NADH  (cytosol)

16. 3-Methylbutanoyl-CoA:(acceptor) 2,3-oxidoreductase (ACOAD8), EC 1.3.8.4
   FAD + Isovaleryl-CoA <=> 3-methylbut-2-enoyl-CoA(4-) + FADH2  (cytosol)
   Genes: F946_RS11060

17. Methylcrotonyl-CoA carboxylase (MCCCr), EC 6.4.1.4
   3-methylbut-2-enoyl-CoA(4-) + ATP + Bicarbonate <=> trans-3-methylglutaconyl-CoA(5-) + ADP + H+ + phosphate  (cytosol)
   Genes: F946_RS11075 or (F946_RS11065 and unknown gene)

18. (S)-3-Hydroxy-3-methylglutaryl-CoA hydro-lyase (MGCOAH), EC 4.2.1.18
   Hydroxymethylglutaryl-CoA <=> trans-3-methylglutaconyl-CoA(5-) + H2O  (cytosol)
   Genes: F946_RS11070 or F946_RS11070

19. (2R,3S)-3-methylmalate:NAD+ oxidoreductase (IPMD2)
   D-erythro-3-Methylmalate + NAD+ => 2-Oxobutanoate + CO2 + NADH  (cytosol)
   Genes: 1217662.4.678.peg

20. (S)-2-Aceto-2-hydroxybutanoate pyruvate-lyase (carboxylating) (ACHBPL), EC 2.2.1.6
   2-Oxobutanoate + Hydroxy ethyl Thiamin diphosphate <=> (S)-2-Aceto-2-hydroxybutanoate + Thiamine diphosphate  (cytosol)
   Genes: 1217662.4.2698_6.peg or 1217662.4.2699_7.peg

21. (S)-2-Aceto-2-hydroxybutanoate isomerase (2AHBUTI), EC 1.1.1.86, 5.4.99.3
   (S)-2-Aceto-2-hydroxybutanoate <=> (R)-3-Hydroxy-3-methyl-2-oxopentanoate  (cytosol)
   Genes: (ilvC [WP_004983494.1] or ilvC [F946_RS13735]) or (ilvC [F946_RS13735] or ilvC [WP_004983494.1])

22. (R)-2,3-Dihydroxy-3-methylpentanoate:NADP+ oxidoreductase (23DHMPO), EC 1.1.1.86
   (R)-2,3-Dihydroxy-3-methylpentanoate + NADP+ <=> (R)-3-Hydroxy-3-methyl-2-oxopentanoate + H+ + NADPH  (cytosol)
   Genes: (ilvC [WP_004983494.1] or ilvC [F946_RS13735]) or (ilvC [WP_004983494.1] or ilvC [F946_RS13735])

23. ketol-acid reductoisomerase (2-Acetolactate) (KARA2), EC 1.1.1.86
   (S)-2-Aceto-2-hydroxybutanoate + H+ + NADPH <=> (R)-2,3-Dihydroxy-3-methylpentanoate + NADP+  (cytosol)
   Genes: 1217662.4.2700.peg

24. Dihydroxy-acid dehydratase (2,3-dihydroxy-3-methylpentanoate) (DHAD2), EC 4.2.1.9
   (R)-2,3-Dihydroxy-3-methylpentanoate => 3-methyl-2-oxopentanoate + H2O  (cytosol)
   Genes: 1217662.4.427.peg or 1217662.4.429.peg

25. pyruvatethiamin diphosphate acetaldehydetransferase (ACLS_a), EC 2.2.1.6
   H+ + Pyruvate + Thiamine diphosphate => CO2 + Hydroxy ethyl Thiamin diphosphate  (cytosol)
   Genes: (F946_RS13725 and (ilvN [F946_RS13730] or ilvN [WP_004697653.1])) or aceE [F946_RS01660]

26. 2-Acetolactate pyruvate-lyase (carboxylating) (ACLS_b), EC 2.2.1.6
   (S)-2-Acetolactate + Thiamine diphosphate <=> Hydroxy ethyl Thiamin diphosphate + Pyruvate  (cytosol)
   Genes: 1217662.4.2698_6.peg or 1217662.4.2699_7.peg

27. Lipoamide synthase (LPAMS), EC 1.2.4.1
   S-Acetyldihydrolipoamide + Thiamine diphosphate => Hydroxy ethyl Thiamin diphosphate + lipoamide  (cytosol)
   Genes: aceE [F946_RS01660]

28. 3-isopropylmalate dehydrogenase (EC 1.1.1.85) (IPMDr)
   3-Carboxy-2-hydroxy-4-methylpentanoate + NAD+ <=> 3-Carboxy-4-methyl-2-oxopentanoate + H+ + NADH  (cytosol)
   Genes: 1217662.4.678.peg

29. 2-Oxo-4-methyl-3-carboxypentanoate decarboxylation (OMCDC), EC 1.1.1.85
   3-Carboxy-4-methyl-2-oxopentanoate + H+ => 4-methyl-2-oxopentanoate + CO2  (cytosol)

30. 3-isopropylmalate dehydratase (IPPMIa), EC 4.2.1.33
   3-Carboxy-2-hydroxy-4-methylpentanoate <=> 2-Isopropylmaleate + H2O  (cytosol)
   Genes: 1217662.4.675_15.peg or 1217662.4.676_16.peg

31. 2-isopropylmalate hydratase (IPPMIb), EC 4.2.1.33
   2-Isopropylmaleate + H2O <=> 3-Carboxy-3-hydroxy-4-methylpentanoate  (cytosol)
   Genes: 1217662.4.675_15.peg or 1217662.4.676_16.peg

32. ketol-acid reductoisomerase (2,3-dihydroxy-3-methylbutanoate) (KARA1), EC 1.1.1.86
   (R)-2,3-Dihydroxy-3-methylbutanoate + NADP+ <=> (S)-2-Acetolactate + H+ + NADPH  (cytosol)
   Genes: 1217662.4.2700.peg

33. (S)-2-Acetolactate isomerase (ALACI), EC 5.4.99.3, 1.1.1.86
   (S)-2-Acetolactate <=> 2-Oxo-3-hydroxyisovalerate  (cytosol)
   Genes: 1217662.4.2700.peg

34. ketol-acid reductoisomerase (2,3-dihydroxy-3-methylbutanoate) (KARA3), EC 1.1.1.86
   (R)-2,3-Dihydroxy-3-methylbutanoate + NADP+ <=> 2-Oxo-3-hydroxyisovalerate + H+ + NADPH  (cytosol)
   Genes: 1217662.4.2700.peg

35. 2-Methylacetyl-CoA thiolase (MACCOAT), EC 2.3.1.16
   2-methylacetoacetyl-CoA(4-) + CoA => Acetyl-CoA + Propanoyl-CoA  (cytosol)
   Genes: fadA [F946_RS02805] or F946_RS13360 or F946_RS16225 or F946_RS13315 or F946_RS04925

36. (2R,3S)-2-methylmalyl-CoA hydro-lyase (2-methylfumaryl-CoA-forming) (MMCOAHL)
   L-erythro-3-Methylmalyl-CoA <=> H2O + H+ + Mesaconyl-CoA  (cytosol)
   Genes: fadB [F946_RS02810] or F946_RS08215 or F946_RS07025 or F946_RS03990

37. methylmalonate-semialdehyde dehydrogenase (malonic semialdehyde) (MMSAD3), EC 1.2.1.27
   CoA + 3-oxopropanoate + NAD+ => Acetyl-CoA + CO2 + NADH  (cytosol)
   Genes: F946_RS07390

38. 3-oxoacid CoA-transferase (Succinyl-CoA: acetoacetate) (OCOAT1), EC 2.8.3.5
   Acetoacetate + Succinyl-CoA => Acetoacetyl-CoA + Succinate  (cytosol)
   Genes: (F946_RS11090 or F946_RS08940) or (F946_RS08935 or F946_RS11085)

Genes: ilvC, F946_RS04290, F946_RS07365, F946_RS16395, 1217662.4.734.peg, 1217662.4.2698_6.peg, 1217662.4.2699_7.peg, F946_RS13725, ilvN, aceE, F946_RS07220, F946_RS00460, F946_RS05100, F946_RS11330, F946_RS07375, F946_RS04295, F946_RS10365, F946_RS11060, gshB, 1217662.4.2700.peg, 1217662.4.427.peg, 1217662.4.429.peg, mmsB, F946_RS15910, F946_RS04940, F946_RS10370, F946_RS13365, fadB, F946_RS10605, 1217662.4.2729_18.peg, 1217662.4.678.peg, 1217662.4.675_15.peg, 1217662.4.676_16.peg, fadA, F946_RS13360, F946_RS16225, F946_RS13315, F946_RS04925, F946_RS11075, F946_RS11065, F946_RS11070, F946_RS08215, F946_RS07025, F946_RS03990, F946_RS07390, F946_RS11090, F946_RS08940, F946_RS08935, F946_RS11085